L-lysine biosynthesis VI in Ascophyllum nodosum
Subsystem of 16bestgem Ascophyllum nodosum MALE, a genome-scale metabolic model of Ascophyllum nodosum. It holds 7 reactions and 14 genes.

1. L-Aspartate-4-semialdehyde:NADP+ oxidoreductase (phosphorylating)
   L-aspartate 4-semialdehyde + phosphate + NADP+ <=> L-aspartyl-4-phosphate + NADPH + H+  (cytosol)
   Genes: A_nodosum_M_contig207_11_2

2. ATP:L-aspartate 4-phosphotransferase
   L-aspartate + ATP => ADP + L-aspartyl-4-phosphate  (cytosol)
   Genes: (A_nodosum_M_contig130_91_5) or (A_nodosum_M_contig1758_14_2) or (A_nodosum_M_contig633_13_2 and A_nodosum_M_contig369_19_1)

3. LL-2,6-Diaminoheptanedioate 2-epimerase
   L,L-diaminopimelate <=> meso-diaminopimelate  (cytosol)
   Genes: A_nodosum_M_contig312_7_1

4. meso-2,6-Diaminoheptanedioate carboxy-lyase
   meso-diaminopimelate + H+ => L-lysine + CO2  (cytosol)
   Genes: (A_nodosum_M_contig4_197_1) or (A_nodosum_M_contig2279_16_1)

5. L-Aspartate-4-semialdehyde hydro-lyase (adding pyruvate and
   pyruvate + L-aspartate 4-semialdehyde => (2S,4S)-4-hydroxy-2,3,4,5-tetrahydrodipicolinate + H2O + H+  (cytosol)
   Genes: (A_nodosum_M_contig45_92_1 and A_nodosum_M_contig45_95_1) or (A_nodosum_M_contig16_5_1) or (A_nodosum_M_contig1162_6_1)

6. RXN-14014
   (2S,4S)-4-hydroxy-2,3,4,5-tetrahydrodipicolinate + NAD(P)H + H+ => (S)-2,3,4,5-tetrahydrodipicolinate + NAD(P)+ + H2O  (cytosol)
   Genes: A_nodosum_M_contig213_41_1

7. LL-2,6-diaminoheptanedioate:2-oxoglutarate aminotransferase
   L,L-diaminopimelate + 2-oxoglutarate <=> (S)-2,3,4,5-tetrahydrodipicolinate + L-glutamate + H2O + H+  (cytosol)
   Genes: A_nodosum_M_contig433_36_1

Genes: A_nodosum_M_contig207_11_2, A_nodosum_M_contig130_91_5, A_nodosum_M_contig1758_14_2, A_nodosum_M_contig633_13_2, A_nodosum_M_contig369_19_1, A_nodosum_M_contig4_197_1, A_nodosum_M_contig2279_16_1, A_nodosum_M_contig312_7_1, A_nodosum_M_contig45_92_1, A_nodosum_M_contig45_95_1, A_nodosum_M_contig16_5_1, A_nodosum_M_contig1162_6_1, A_nodosum_M_contig213_41_1, A_nodosum_M_contig433_36_1